Phosphatidylinositol phosphate biosynthesis in Canis lupus familiaris

Class: Phospholipid metabolism. Proteins placed by automatic annotation (unreviewed entries).

Member: phosphatidylinositol-4,5-bisphosphate 3-kinase (EC 2.7.1.153); non-specific serine/threonine protein kinase (EC 2.7.11.1); phosphatidylinositol 3-kinase (EC 2.7.1.137); phosphatidylinositol-4-phosphate 3-kinase (EC 2.7.1.154). Genes: PIK3CG (A0A8I3PQH2)
  a 1,2-diacyl-sn-glycero-3-phospho-(1D-myo-inositol-4,5-bisphosphate) + ATP = a 1,2-diacyl-sn-glycero-3-phospho-(1D-myo-inositol-3,4,5-trisphosphate) + ADP + H(+) [RHEA:21292]
  L-seryl-[protein] + ATP = O-phospho-L-seryl-[protein] + ADP + H(+) [RHEA:17989]
  a 1,2-diacyl-sn-glycero-3-phospho-(1D-myo-inositol) + ATP = a 1,2-diacyl-sn-glycero-3-phospho-(1D-myo-inositol-3-phosphate) + ADP + H(+) [RHEA:12709]
  a 1,2-diacyl-sn-glycero-3-phospho-(1D-myo-inositol 4-phosphate) + ATP = a 1,2-diacyl-sn-glycero-3-phospho-(1D-myo-inositol-3,4-bisphosphate) + ADP + H(+) [RHEA:18373]
Member: phosphatidylinositol-4,5-bisphosphate 3-kinase (EC 2.7.1.153); non-specific serine/threonine protein kinase (EC 2.7.11.1); phosphatidylinositol 3-kinase (EC 2.7.1.137). Genes: PIK3CA (A0A5F4C2B1)
  a 1,2-diacyl-sn-glycero-3-phospho-(1D-myo-inositol-4,5-bisphosphate) + ATP = a 1,2-diacyl-sn-glycero-3-phospho-(1D-myo-inositol-3,4,5-trisphosphate) + ADP + H(+) [RHEA:21292]
  L-seryl-[protein] + ATP = O-phospho-L-seryl-[protein] + ADP + H(+) [RHEA:17989]
  a 1,2-diacyl-sn-glycero-3-phospho-(1D-myo-inositol) + ATP = a 1,2-diacyl-sn-glycero-3-phospho-(1D-myo-inositol-3-phosphate) + ADP + H(+) [RHEA:12709]
  1-octadecanoyl-2-(5Z,8Z,11Z,14Z)-eicosatetraenoyl-sn-glycero-3-phospho-1D-myo-inositol 4,5-bisphosphate + ATP = 1-octadecanoyl-2-(5Z,8Z,11Z,14Z-eicosatetraenoyl)-sn-glycero-3-phospho-(1D-myo-inositol 3,4,5-triphosphate) + ADP + H(+) [RHEA:43396]
  1,2-dioctanoyl-sn-glycero-3-phospho-(1D-myo-inositol-4,5-bisphosphate) + ATP = 1,2-dioctanoyl-sn-glycero-3-phospho-(1D-myo-inositol-3,4,5-trisphosphate) + ADP + H(+) [RHEA:55632]
Member: phosphatidylinositol-4,5-bisphosphate 3-kinase (EC 2.7.1.153); non-specific serine/threonine protein kinase (EC 2.7.11.1). Genes: PIK3CB (A0A8I3PWT3)
  a 1,2-diacyl-sn-glycero-3-phospho-(1D-myo-inositol-4,5-bisphosphate) + ATP = a 1,2-diacyl-sn-glycero-3-phospho-(1D-myo-inositol-3,4,5-trisphosphate) + ADP + H(+) [RHEA:21292]
  L-seryl-[protein] + ATP = O-phospho-L-seryl-[protein] + ADP + H(+) [RHEA:17989]
  1-octadecanoyl-2-(5Z,8Z,11Z,14Z)-eicosatetraenoyl-sn-glycero-3-phospho-1D-myo-inositol 4,5-bisphosphate + ATP = 1-octadecanoyl-2-(5Z,8Z,11Z,14Z-eicosatetraenoyl)-sn-glycero-3-phospho-(1D-myo-inositol 3,4,5-triphosphate) + ADP + H(+) [RHEA:43396]
Member: phosphatidylinositol-4,5-bisphosphate 3-kinase (EC 2.7.1.153). Genes: PIK3CB (A0A8I3PUD5)
  a 1,2-diacyl-sn-glycero-3-phospho-(1D-myo-inositol-4,5-bisphosphate) + ATP = a 1,2-diacyl-sn-glycero-3-phospho-(1D-myo-inositol-3,4,5-trisphosphate) + ADP + H(+) [RHEA:21292]
  1-octadecanoyl-2-(5Z,8Z,11Z,14Z)-eicosatetraenoyl-sn-glycero-3-phospho-1D-myo-inositol 4,5-bisphosphate + ATP = 1-octadecanoyl-2-(5Z,8Z,11Z,14Z-eicosatetraenoyl)-sn-glycero-3-phospho-(1D-myo-inositol 3,4,5-triphosphate) + ADP + H(+) [RHEA:43396]
Member: phosphatidylinositol-4,5-bisphosphate 3-kinase (EC 2.7.1.153); phosphatidylinositol 3-kinase (EC 2.7.1.137). Genes: PIK3CD (A0A8I3Q525)
  a 1,2-diacyl-sn-glycero-3-phospho-(1D-myo-inositol-4,5-bisphosphate) + ATP = a 1,2-diacyl-sn-glycero-3-phospho-(1D-myo-inositol-3,4,5-trisphosphate) + ADP + H(+) [RHEA:21292]
  1-octadecanoyl-2-(5Z,8Z,11Z,14Z)-eicosatetraenoyl-sn-glycero-3-phospho-1D-myo-inositol 4,5-bisphosphate + ATP = 1-octadecanoyl-2-(5Z,8Z,11Z,14Z-eicosatetraenoyl)-sn-glycero-3-phospho-(1D-myo-inositol 3,4,5-triphosphate) + ADP + H(+) [RHEA:43396]
  a 1,2-diacyl-sn-glycero-3-phospho-(1D-myo-inositol) + ATP = a 1,2-diacyl-sn-glycero-3-phospho-(1D-myo-inositol-3-phosphate) + ADP + H(+) [RHEA:12709]
Other members. Genes: PIK3CA (A0A8I3NX58)
